Glutathione metabolism in Halovibrio salipaludis

Class: Sulfur metabolism. Proteins placed by automatic annotation (unreviewed entries).

Member: glutathione gamma-glutamate hydrolase (EC 3.4.19.13); gamma-glutamyltransferase (EC 2.3.2.2). Genes: ggt (CK501_01105, A0A2A2FAY6)
  an S-substituted glutathione + H2O = an S-substituted L-cysteinylglycine + L-glutamate [RHEA:59468]
  an N-terminal (5-L-glutamyl)-[peptide] + an alpha-amino acid = 5-L-glutamyl amino acid + an N-terminal L-alpha-aminoacyl-[peptide] [RHEA:23904]
  glutathione + H2O = L-cysteinylglycine + L-glutamate [RHEA:28807]
